Lipid metabolism > glycerolipid biosynthesis > phosphatidylcholine > choline homeostasis
Oropetium thomaeum, MapMan bin assignment (PLAZA 5.0)

Identifier: 5.2.5.5
Parent bin: Lipid metabolism > glycerolipid biosynthesis > phosphatidylcholine
Child terms with annotated genes: Lipid metabolism > glycerolipid biosynthesis > phosphatidylcholine > choline homeostasis > phosphocholine phosphatase (4); Lipid metabolism > glycerolipid biosynthesis > phosphatidylcholine > choline homeostasis > choline kinase (3)

Lipid metabolism > glycerolipid biosynthesis > phosphatidylcholine > choline homeostasis > phosphocholine phosphatase (4):
Ot_Chr3_gn33625, Ot_Chr3_g19401, Ot_Chr3_g26342, Ot_Chr1_g18947

Lipid metabolism > glycerolipid biosynthesis > phosphatidylcholine > choline homeostasis > choline kinase (3):
Ot_Chr3_g07321, Ot_Chr3_g26321, Ot_Chr5_g03669
